Protein ubiquitination in Venturia effusa

Class: Protein modification. Proteins placed by automatic annotation (unreviewed entries).

Other members. Genes: FKW77_010842 (A0A517KYM0), FKW77_009767 (A0A517L0C0), FKW77_000835 (A0A517L2Q0), FKW77_004287 (A0A517L339), RBX1 (FKW77_010509, A0A517L4N6), FKW77_007095 (A0A517L5R2), FKW77_006216 (A0A517L7H7), UBA1 (FKW77_000124, A0A517LA62), FKW77_004863 (A0A517LCD9), FKW77_006292 (A0A517LDX5), FKW77_007957 (A0A517LKT0), FKW77_001750 (A0A517LKV4), FKW77_007692 (A0A517LLU5), FKW77_005948 (A0A517LP21), FKW77_005535 (A0A517LRE6)
